EMBL GEMs Flavobacterium succinicans LMG 10402: Sulfur metabolism
Organism: Flavobacterium succinicans LMG 10402
3 reactions and 3 genes.
The model file names no subsystems; reactions are grouped by the subsystem or pathway that their identifiers have in BiGG, VMH, KEGG or MetaCyc, so a group may be only a fragment of its pathway.

1. Adenosine 5'-phosphosulfate reductase;, EC 1.8.4.10
   Adenosine 5'-phosphosulfate + Reduced thioredoxin → AMP + 2 H+ + Sulfite + Oxidized thioredoxin  (cytosol)
   Genes: WP_024981944.1

2. Sulfite reductase (NADPH2), EC 1.8.1.2
   5 H+ + 3 Nicotinamide adenine dinucleotide phosphate - reduced + Sulfite → 3 H2O + Hydrogen sulfide + 3 Nicotinamide adenine dinucleotide phosphate  (cytosol)
   Genes: WP_024981947.1 and WP_024982629.1

3. Thiosulfate Reductase, EC 2.8.1.3
   2 Reduced glutathione + Thiosulfate ⇌ Oxidized glutathione + Hydrogen sulfide + Sulfite  (cytosol)

Genes: WP_024981944.1, WP_024981947.1, WP_024982629.1